# AGE-RAGE signaling pathway in diabetic complications - Rhinopithecus bieti (black snub-nosed monkey)
KEGG pathway rbb04933
Organism: Rhinopithecus bieti (black snub-nosed monkey) (Eukaryotes > Animals > Mammals > Primates)
The steps and any description are KEGG's general ones. This genome's genes are matched to them by orthology.
Class: Human Diseases > Endocrine and metabolic disease

Advanced glycation end products (AGEs) are a complex group of compounds produced through the non-enzymatic glycation and oxidation of proteins, lipids and nucleic acids, primarily due to aging and under certain pathologic condition such as huperglycemia. Some of the best chemically characterized AGEs include N-epsilon-carboxy-methyl-lysine (CML), N-epsilon-carboxy-ethyl-lysine (CEL), and Imidazolone. The major receptor for AGEs, known as receptor for advanced glycation end products (RAGE or AGER), belongs to the immunoglobulin superfamily and has been described as a pattern recognition receptor. AGE/RAGE signaling elicits activation of multiple intracellular signal pathways involving NADPH oxidase, protein kinase C, and MAPKs, then resulting in NF-kappaB activity. NF-kappa B promotes the expression of pro-inflammatory cytokines such as IL-1, IL-6 and TNF-alpha and a variety of atherosclerosis-related genes, including VCAM-1, tissue factor, VEGF, and RAGE. In addition, JAK-STAT-mediated and PI3K-Akt-dependent pathways are induced via RAGE, which in turn participate in cell proliferation and apoptosis respectively. Hypoxia-mediated induction of Egr-1 was also shown to require the AGE-RAGE interaction. The results of these signal transductions have been reported to be the possible mechanism that initates diabetic complications.

Interactions and regulation (reference wiring, genes placed by orthology):
- Key: -> activation, -| inhibition, => induced expression, =| repressed expression, --- binding, -+- dissociation, ..> indirect effect, -/- lost interaction, ... state change.
- AGT -> AGTR1
- AGTR1 -> TGFB2/TGFB3; TGFB1 (indirect effect)
- TGFB1 -> TGFBR2
- TGFB2/TGFB3 -> TGFBR2
- TGFBR1 phosphorylates SMAD2/SMAD3
- SMAD2/SMAD3 -> SMAD4
- Calcium cation -> PRKCA group (PRKCA, PRKCB, PRKCD, PRKCE, PRKCZ)
- PRKCA group -> MAPK3/MAPK1; MAPK14 group (MAPK14, MAPK13, MAPK12, MAPK11); MAPK9/MAPK10/MAPK8 (phosphorylation, indirect effect)
- PRKCA group -> NOX1/CYBB/NOX4 (indirect effect)
- MAPK14 group -> JUN; RELA/NFKB1 (indirect effect)
- MAPK14 group -> SMAD2/SMAD3 (phosphorylation, indirect effect)
- JUN => TGFB1; AGER/108524385 [AGER]; VEGFA group (VEGFA, VEGFB, VEGFC, VEGFD); CCL2; SERPINE1; SELE; VCAM1; ICAM1; MMP2; IL1A/IL1B; IL6; CXCL8; TNF; F3; EDN1; THBD
- RELA/NFKB1 => AGER/108524385 [AGER]; VEGFA group; CCL2; SERPINE1; SELE; VCAM1; ICAM1; MMP2; IL1A/IL1B; IL6; CXCL8; TNF; F3; EDN1; THBD
- MAPK3/MAPK1 -> JUN; RELA/NFKB1 (indirect effect)
- MAPK3/MAPK1 -> SMAD2/SMAD3 (phosphorylation, indirect effect)
- MAPK9/MAPK10/MAPK8 -> JUN; RELA/NFKB1 (indirect effect)
- [Protein]-N(epsilon)-(carboxymethyl)lysine/[Protein]-N(epsilon)-(carboxyethyl)lysine/[Protein]-pyrraline -> AGER/108524385 [AGER]
- AGER/108524385 [AGER] -> NOX1/CYBB/NOX4; DIAPH1
- AGER/108524385 [AGER] -> PLCD1 group (PLCD1, PLCD4, PLCD3, PLCB2, PLCB1, PLCB4, PLCB3, PLCG1, PLCG2, PLCE1); PIK3CA group (PIK3CA, PIK3CD, PIK3CB, PIK3R2, PIK3R3, PIK3R1) (indirect effect)
- AGER/108524385 [AGER] -> 108523026 [JAK2] (phosphorylation)
- PLCD1 group -> Diacylglycerol; D-myo-Inositol 1,4,5-trisphosphate
- Diacylglycerol -> PRKCA group
- DIAPH1 -> RAC1/CDC42/108515883 [RAC1] (indirect effect)
- RAC1/CDC42/108515883 [RAC1] -> MAPK9/MAPK10/MAPK8; MAPK14 group (indirect effect)
- PIK3CA group -> AKT3/AKT1/AKT2; 108512689 [CASP3] (indirect effect)
- AKT3/AKT1/AKT2 -> RELA/NFKB1 (indirect effect)
- 108523026 [JAK2] -> STAT3; STAT1/STAT3; STAT5A/108518352 [STAT5B] (phosphorylation)
- STAT3 => PIM1; NFATC1
- PIM1 -> NFATC1 (indirect effect)
- STAT5A/108518352 [STAT5B] => CCND1
- STAT1/STAT3 => COL1A1/COL1A2
- HRAS/KRAS/NRAS -> MAPK3/MAPK1; MAPK14 group (indirect effect)
- N-Acylsphingosine -> MAPK9/MAPK10/MAPK8; MAPK14 group (indirect effect)
- MAPK14 group -> FOXO1; BAX (indirect effect)
- MAPK14 group -| BCL2 (indirect effect)
- BAX -> 108512689 [CASP3] (indirect effect)
- BCL2 -> 108512689 [CASP3] (indirect effect)
- MAPK9/MAPK10/MAPK8 -> FOXO1; BAX (indirect effect)
- MAPK9/MAPK10/MAPK8 -| BCL2 (indirect effect)
- NOS3 -> MAPK14 group; MAPK9/MAPK10/MAPK8 (indirect effect)
- AGER/108524385 [AGER] -> PRKCB (indirect effect)
- PRKCB -> MAPK9/MAPK10/MAPK8 (indirect effect)
- MAPK9/MAPK10/MAPK8 -> EGR1 (indirect effect)

Genes:
- PLCD1 (108512236): 1-phosphatidylinositol 4,5-bisphosphate phosphodiesterase delta-1 isoform X1 [K05857; EC 3.1.4.11]
- TGFBR1 (108512466): TGF-beta receptor type-1 isoform X1 [K04674; EC 2.7.11.30]
- AKT3 (108512498): RAC-gamma serine/threonine-protein kinase [K04456; EC 2.7.11.1]
- 108512689: LOW QUALITY PROTEIN: caspase-3-like [K02187; EC 3.4.22.56]
- FOXO1 (108514115): forkhead box protein O1 [K07201]
- SMAD3 (108514714): mothers against decapentaplegic homolog 3 isoform X1 [K23605]
- PRKCD (108515204): protein kinase C delta type isoform X1 [K06068; EC 2.7.11.13]
- 108515883: ras-related C3 botulinum toxin substrate 1-like isoform X1 [K04392]
- COL1A1 (108516437): collagen alpha-1(I) chain [K06236]
- TGFBR2 (108516558): TGF-beta receptor type-2 [K04388; EC 2.7.11.30]
- COL1A2 (108517180): LOW QUALITY PROTEIN: collagen alpha-2(I) chain [K06236]
- MAPK9 (108517508): mitogen-activated protein kinase 9 isoform X1 [K04440; EC 2.7.11.24]
- PRKCA (108517746): protein kinase C alpha type [K02677; EC 2.7.11.13]
- AGTR1 (108518305): type-1 angiotensin II receptor [K04166]
- STAT3 (108518318): LOW QUALITY PROTEIN: signal transducer and activator of transcription 3 [K04692]
- STAT5A (108518319): LOW QUALITY PROTEIN: signal transducer and activator of transcription 5A [K11223]
- 108518352: LOW QUALITY PROTEIN: signal transducer and activator of transcription 5B-like [K11224]
- PLCD4 (108518456): 1-phosphatidylinositol 4,5-bisphosphate phosphodiesterase delta-4 isoform X1 [K05857; EC 3.1.4.11]
- SERPINE1 (108518939): plasminogen activator inhibitor 1 [K03982]
- SMAD2 (108519603): mothers against decapentaplegic homolog 2 isoform X1 [K04500]
- PLCG1 (108519825): 1-phosphatidylinositol 4,5-bisphosphate phosphodiesterase gamma-1 isoform X1 [K01116; EC 3.1.4.11]
- AGER (108519888): LOW QUALITY PROTEIN: advanced glycosylation end product-specific receptor [K19722]
- TNF (108520255): tumor necrosis factor isoform X1 [K03156]
- THBD (108520664): thrombomodulin [K03907]
- NOX1 (108521137): NADPH oxidase 1 [K08008]
- MAPK10 (108521141): mitogen-activated protein kinase 10 isoform X1 [K04440; EC 2.7.11.24]
- PLCE1 (108521233): 1-phosphatidylinositol 4,5-bisphosphate phosphodiesterase epsilon-1 [K05860; EC 3.1.4.11]
- AKT1 (108521880): LOW QUALITY PROTEIN: RAC-alpha serine/threonine-protein kinase [K04456; EC 2.7.11.1]
- PRKCE (108522504): protein kinase C epsilon type isoform X1 [K18050; EC 2.7.11.13]
- COL4A6 (108522717): collagen alpha-6(IV) chain-like [K06237]
- CYBB (108522897): NADPH oxidase 2 [K21421; EC 1.-.-.-]
- 108523026: LOW QUALITY PROTEIN: tyrosine-protein kinase JAK2-like [K04447; EC 2.7.10.2]
- CXCL8 (108523449): interleukin-8 [K10030]
- BAX (108523624): apoptosis regulator BAX isoform X1 [K02159]
- MAPK3 (108523695): mitogen-activated protein kinase 3 isoform X1 [K04371; EC 2.7.11.24]
- KRAS (108523748): GTPase KRas isoform X1 [K07827]
- RAC1 (108523982): ras-related C3 botulinum toxin substrate 1 [K04392]
- VCAM1 (108524178): vascular cell adhesion protein 1 [K06527]
- 108524385: receptor for advanced glycosylation end products [K19722]
- COL3A1 (108524396): LOW QUALITY PROTEIN: collagen alpha-1(III) chain [K19720]
- CDK4 (108524397): cyclin-dependent kinase 4 [K02089; EC 2.7.11.22]
- NFATC1 (108525049): nuclear factor of activated T-cells, cytoplasmic 1 isoform X1 [K04446]
- BCL2 (108526412): apoptosis regulator Bcl-2 isoform X1 [K02161]
- PLCB2 (108526885): 1-phosphatidylinositol 4,5-bisphosphate phosphodiesterase beta-2 isoform X1 [K05858; EC 3.1.4.11]
- COL4A1 (108527057): LOW QUALITY PROTEIN: collagen alpha-1(IV) chain [K06237]
- COL4A2 (108527058): collagen alpha-2(IV) chain [K06237]
- SELE (108527273): E-selectin [K06494]
- PLCB1 (108527553): 1-phosphatidylinositol 4,5-bisphosphate phosphodiesterase beta-1 [K05858; EC 3.1.4.11]
- PLCB4 (108527564): 1-phosphatidylinositol 4,5-bisphosphate phosphodiesterase beta-4 isoform X1 [K05858; EC 3.1.4.11]
- STAT1 (108527866): signal transducer and activator of transcription 1-alpha/beta [K11220]
- NRAS (108528122): GTPase NRas [K07828]
- TGFB2 (108528282): transforming growth factor beta-2 isoform X1 [K13376]
- MAPK14 (108528326): mitogen-activated protein kinase 14 isoform X1 [K04441; EC 2.7.11.24]
- MAPK13 (108528327): mitogen-activated protein kinase 13 [K04441; EC 2.7.11.24]
- PIM1 (108528346): serine/threonine-protein kinase pim-1 [K04702; EC 2.7.11.1]
- IL6 (108529326): interleukin-6 isoform X1 [K05405]
- DIAPH1 (108530204): LOW QUALITY PROTEIN: protein diaphanous homolog 1 [K05740]
- CDKN1B (108530341): cyclin-dependent kinase inhibitor 1B [K06624]
- MMP2 (108531264): 72 kDa type IV collagenase [K01398; EC 3.4.24.24]
- PLCD3 (108532211): 1-phosphatidylinositol 4,5-bisphosphate phosphodiesterase delta-3 [K05857; EC 3.1.4.11]
- NOS3 (108532525): nitric oxide synthase, endothelial [K13242; EC 1.14.13.39]
- NFKB1 (108532817): nuclear factor NF-kappa-B p105 subunit isoform X1 [K02580]
- JUN (108532921): transcription factor AP-1 [K04448]
- PIK3CA (108532960): LOW QUALITY PROTEIN: phosphatidylinositol 4,5-bisphosphate 3-kinase catalytic subunit alpha isoform [K00922; EC 2.7.1.153]
- SMAD4 (108533135): mothers against decapentaplegic homolog 4 [K04501]
- VEGFA (108533452): vascular endothelial growth factor A isoform X1 [K05448]
- VEGFC (108534048): vascular endothelial growth factor C [K05449]
- PIK3R2 (108534276): phosphatidylinositol 3-kinase regulatory subunit beta [K02649]
- F3 (108534437): tissue factor isoform X1 [K03901]
- ICAM1 (108534474): intercellular adhesion molecule 1 [K06490]
- TGFB3 (108534939): transforming growth factor beta-3 [K13377]
- PIK3R3 (108535636): phosphatidylinositol 3-kinase regulatory subunit gamma isoform X1 [K02649]
- PRKCZ (108536030): protein kinase C zeta type isoform X1 [K18952; EC 2.7.11.13]
- MAPK1 (108536070): mitogen-activated protein kinase 1 [K04371; EC 2.7.11.24]
- TGFB1 (108536158): transforming growth factor beta-1 isoform X1 [K13375]
- MAPK8 (108537794): mitogen-activated protein kinase 8 [K04440; EC 2.7.11.24]
- AGT (108537839): LOW QUALITY PROTEIN: angiotensinogen [K09821]
- CDC42 (108538451): cell division control protein 42 homolog isoform X1 [K04393]
- COL4A3 (108538728): collagen alpha-3(IV) chain [K06237]
- CCND1 (108538745): G1/S-specific cyclin-D1 [K04503]
- COL4A4 (108538749): collagen alpha-4(IV) chain isoform X1 [K06237]
- PRKCB (108538857): protein kinase C beta type [K19662; EC 2.7.11.13]
- AKT2 (108539069): RAC-beta serine/threonine-protein kinase isoform X1 [K04456; EC 2.7.11.1]
- NOX4 (108539154): NADPH oxidase 4 isoform X1 [K21423; EC 1.6.3.-]
- PIK3CD (108539355): phosphatidylinositol 4,5-bisphosphate 3-kinase catalytic subunit delta isoform isoform X1 [K00922; EC 2.7.1.153]
- MAPK12 (108539403): mitogen-activated protein kinase 12 isoform X1 [K04441; EC 2.7.11.24]
- MAPK11 (108539422): mitogen-activated protein kinase 11 [K04441; EC 2.7.11.24]
- PLCG2 (108539491): 1-phosphatidylinositol 4,5-bisphosphate phosphodiesterase gamma-2 isoform X1 [K05859; EC 3.1.4.11]
- VEGFD (108539697): vascular endothelial growth factor D [K05449]
- PIK3R1 (108541175): phosphatidylinositol 3-kinase regulatory subunit alpha isoform X1 [K02649]
- CCL2 (108541409): C-C motif chemokine 2 [K14624]
- EDN1 (108541613): endothelin-1 [K16366]
- EGR1 (108541700): early growth response protein 1 [K09203]
- IL1A (108541808): interleukin-1 alpha [K04383]
- IL1B (108541809): interleukin-1 beta [K04519]
- PLCB3 (108542252): 1-phosphatidylinositol 4,5-bisphosphate phosphodiesterase beta-3 [K05858; EC 3.1.4.11]
- VEGFB (108542677): vascular endothelial growth factor B isoform X1 [K16858]
- FN1 (108543178): fibronectin isoform X1 [K05717]
- RELA (108543519): transcription factor p65 [K04735]
- HRAS (108543525): GTPase HRas isoform X1 [K02833]
- PIK3CB (108544591): LOW QUALITY PROTEIN: phosphatidylinositol 4,5-bisphosphate 3-kinase catalytic subunit beta isoform [K00922; EC 2.7.1.153]

Compounds on the reference map, across all species:
D-Glucose; Calcium cation; Diacylglycerol; N-Acylsphingosine; D-myo-Inositol 1,4,5-trisphosphate; [Protein]-N(epsilon)-(carboxymethyl)lysine; [Protein]-N(epsilon)-(carboxyethyl)lysine; [Protein]-pyrraline; [Protein]-pentosidine

Related pathways:
- MAPK signaling pathway; Calcium signaling pathway; Cell cycle; PI3K-Akt signaling pathway; TGF-beta signaling pathway; Renin-angiotensin system; JAK-STAT signaling pathway
